A KEGG organism pathway
Organism: Acinetobacter johnsonii (Prokaryotes > Bacteria > other Gammaproteobacteria > Acinetobacter)
Genes are placed on KEGG's reference pathway by orthology. The organism may not use every step.

Interactions and regulation (reference wiring, genes placed by orthology)
* Key: -> activation, -| inhibition, => induced expression, =| repressed expression, --- binding, -+- dissociation, ..> indirect effect, -/- lost interaction, ... state change.
* RZ95_08010 [iscS] -> RZ95_00445 [TST]
* RZ95_08010 [iscS] -> RZ95_05600 [tusA]/RZ95_15095 [tusA]
* RZ95_05600 [tusA]/RZ95_15095 [tusA] -> RZ95_09560 [tusD]
* RZ95_09560 [tusD] -> RZ95_09575 [tusE]
* RZ95_09575 [tusE] -> mnmA (binding/association)
* RZ95_08010 [iscS] -> RZ95_06190 [moeB]/RZ95_19615 [moeB]/RZ95_19620 [moeB]

Genes
* RZ95_08010: cysteine desulfurase [K04487; EC 2.8.1.7]
* RZ95_00445: thiosulfate sulfurtransferase [K01011; EC 2.8.1.1, 2.8.1.2]
* RZ95_05600: oxidoreductase [K04085; EC 2.8.1.-]
* RZ95_15095: SirA-like protein [K04085; EC 2.8.1.-]
* RZ95_09560: sulfur oxidoreductase [K07235; EC 2.8.1.-]
* RZ95_09575: sulfite reductase [K11179; EC 2.8.1.-]
* mnmA (RZ95_11380): tRNA 2-thiouridylase [K00566; EC 2.8.1.13]
* RZ95_05810: molybdopterin converting factor [K03635; EC 2.8.1.12]
* RZ95_04965: molybdenum cofactor biosynthesis protein MoeA [K03639; EC 4.1.99.22]
* RZ95_05800: molybdenum cofactor biosynthesis protein MoaA [K03639; EC 4.1.99.22]
* RZ95_06190: molybdopterin biosynthesis protein [K21029; EC 2.7.7.80]
* RZ95_19615: thiamine biosynthesis protein ThiF [K21029; EC 2.7.7.80]
* RZ95_19620: thiamine biosynthesis protein ThiF [K21029; EC 2.7.7.80]
* RZ95_05585: thiamine biosynthesis protein ThiF [K03154]

Name of this pathway: Sulfur relay system - Acinetobacter johnsonii
KEGG pathway ajo04122
Class: Genetic Information Processing > Folding, sorting and degradation

Ubiquitin and ubiquitin-like proteins (Ubls) are signalling messengers that control many cellular functions, such as cell proliferation, apoptosis, and DNA repair. It is suggested that Ub-protein modification evolved from prokaryotic sulfurtransfer systems. Molybdenum cofactor (Moco) and thiamin are sulfur-containing cofactors whose biosynthesis includes a key sulfur transfer step that uses unique sulfur carrier proteins, MoaD and ThiS. Ubiquitin, MoaD, and ThiS are all structurally related proteins whose C-termini are activated through adenylation by homologous E1-like enzymes. s2T biosynthesis may share similar chemistry with Moco and thiamin synthesis. In Saccharomyces cerevisiae, Urm1 and Uba4 function as part of a ubl protein conjugation system, though they have sequence homology to bacterial sulfur-transfer enzymes and the ability to function in sulfur transfer.
